Pathway: Vancomycin resistance - Fusobacterium polymorphum
KEGG pathway fpol01502
Organism: Fusobacterium polymorphum (Prokaryotes > Bacteria > Fusobacteriota > Fusobacterium)
The steps and any description are KEGG's general ones. This genome's genes are matched to them by orthology.
Class: Human Diseases > Drug resistance: antimicrobial

Vancomycin (VCM) is a glycopeptide antibiotic agent that inhibits the synthesis of peptidolgycan in the production of bacterial cell walls. It is active in most Gram-positive bacteria and acts by binding to the D-Ala-D-Ala C-terminus of pentapeptide, thus blocking the addition of subunits to the peptidoglycan backbone. The resistance to VCM was first described among enterococci in the late 1980s in Europe. Subsequently, vancomycin-resistant enteococci (VRE) have been observed in many countries. The genes encoding resistance are carried on plasmids that can tranfer themselves from cell to cell and on tranponsons that can jump from plamids to the chromosome. Up to now, at least six resistance operon types are characterized, namely VanA, VanB, VanC, VanD, VanE and VanG. The VanA and VanB operons are detected on plasmids or in the chromosome, whereas the rest are found in the chromosome. In addition, Streptomyces, which is non-pathogenic, non-glycopeptide-producing actinomycete, also shows high-level resistance to VCM. In Streptomyces, novel genes (vanK and vanJ) are characterized with no counterparts found in the resistance clusters of pathogenic bacteria. The expression of vancomycin resistance pathway is induced by the VanS-VanR two component system, and D-Ala-D-Lac or D-Ala-D-Ser dipsipeptides are formed in place of D-Ala-D-Ala dipeptide. Thus, VCM cannot bind to pentadepsipeptide[D-Lac] or pentadepsipeptide[D-Ser]. The D-Ala-D-Lac variation shows high levels of resistance to VCM, especially in VanA type, wheras the D-Ala-D-Ser variation shows low levels of resistance. The modified pepidoglycan can interact with cross-linking enzymes (PBPs), thus cell wall is successfully formed.

Genes
* ddl (ERS445057_02056): D-alanine--D-alanine ligase [K01921; EC 6.3.2.4]
* alr1_1 (ERS445057_01809): Alanine racemase 1 [K01775; EC 5.1.1.1]
* alr1_2 (ERS445057_01937): Alanine racemase 1 [K01775; EC 5.1.1.1]
* murF (ERS445057_02062): UDP-N-acetylmuramoyl-tripeptide--D-alanyl-D-alanine ligase [K01929; EC 6.3.2.10]
* mraY (ERS445057_02061): Phospho-N-acetylmuramoyl-pentapeptide-transferase [K01000; EC 2.7.8.13]
* murG (ERS445057_02059): UDP-N-acetylglucosamine--N-acetylmuramyl-(pentapeptide) pyrophosphoryl-undecaprenol N-acetylglucosamine transferase [K02563; EC 2.4.1.227]
